Organism: Blastomyces gilchristii SLH14081. Proteins placed by automatic annotation (unreviewed entries).

Sub-pathway: succinate from succinyl-CoA (ligase route)
Step 1 of 1: succinate--CoA ligase (ADP-forming) (EC 6.2.1.5). Genes: BDBG_03637 (A0A179UKR4), BDBG_09291 (A0A179V441)
  succinate + ATP + CoA = succinyl-CoA + ADP + phosphate [RHEA:17661]

Sub-pathway: fumarate from succinate (eukaryal route)
Step 1 of 1: succinate dehydrogenase (EC 1.3.5.1). Genes: BDBG_16050 (A0A179U5S9), BDBG_16350 (A0A179U9X2), BDBG_03409 (A0A179UJL1)
  a quinone + succinate = fumarate + a quinol [RHEA:40523]

Pathway: tricarboxylic acid cycle (carbohydrate metabolism) in Blastomyces gilchristii SLH14081.
